Organism: Castanea mollissima
Source: PlantRegMap (part 2 of 3)

Genes with the motif in their promoter, continued:
g62184 g44298 g6684 g9459 maker-scaffold04295-snap-gene-0.21 g34358 augustus_masked-scaffold36397-abinit-gene-0.0 g42406 augustus_masked-scaffold33456-abinit-gene-0.0 g31148 augustus_masked-scaffold02337-abinit-gene-0.6 maker-scaffold09912-augustus-gene-0.6 maker-scaffold16498-augustus-gene-0.2 g5974 g40871 g19876 g16 augustus_masked-scaffold32554-abinit-gene-0.0 g55924 maker-scaffold04520-snap-gene-0.19 g13054 snap_masked-scaffold03226-abinit-gene-0.27 augustus_masked-scaffold10367-abinit-gene-0.0 g69283 snap_masked-scaffold12650-abinit-gene-0.2
g22788 g30739 g43807 g67 g26939 maker-scaffold04231-augustus-gene-0.28 snap_masked-scaffold28723-abinit-gene-0.1 g46282 g44746 g46823 g45350 g34335 g15817 g73059 maker-scaffold01183-snap-gene-0.45 g58279 g23310 g55344 maker-scaffold08320-augustus-gene-0.13 g54007 maker-scaffold00060-snap-gene-0.39 snap_masked-scaffold05007-abinit-gene-0.10 g4923 g32843 g39997
g16641 augustus_masked-scaffold00100-abinit-gene-1.3 g66785 g35819 maker-scaffold00218-snap-gene-0.43 g18888 maker-scaffold03176-augustus-gene-0.12 maker-scaffold03327-augustus-gene-0.21 maker-scaffold04948-snap-gene-0.21 snap_masked-scaffold03976-abinit-gene-0.15 augustus_masked-scaffold17077-abinit-gene-0.0 maker-scaffold03405-snap-gene-0.25 maker-scaffold10716-augustus-gene-0.6 g52846 g61615 maker-scaffold01338-snap-gene-0.40 snap_masked-scaffold02226-abinit-gene-0.14 g16441 augustus_masked-scaffold00018-abinit-gene-0.1 g7926 g71739 g3364 maker-scaffold05058-snap-gene-0.20 g42642 g46917
maker-scaffold18010-augustus-gene-0.2 g58007 g18723 snap_masked-scaffold25243-abinit-gene-0.2 augustus_masked-scaffold03139-abinit-gene-0.0 maker-scaffold00514-augustus-gene-1.12 augustus_masked-scaffold01515-abinit-gene-0.11 g4392 maker-scaffold11085-augustus-gene-0.9 g61596 g49178 g35301 g74770 g18869 g34734 g10110 g47240 maker-scaffold00776-augustus-gene-0.35 maker-scaffold01432-augustus-gene-0.40 g41516 maker-scaffold03724-augustus-gene-0.22 g42880 maker-scaffold20998-augustus-gene-0.0 snap_masked-scaffold18620-abinit-gene-0.2 g42970
augustus_masked-scaffold00939-abinit-gene-0.7 augustus_masked-scaffold00613-abinit-gene-0.2 g21572 g33757 augustus_masked-scaffold03644-abinit-gene-0.3 g43149 g7079 maker-scaffold02850-augustus-gene-0.21 augustus_masked-scaffold00182-abinit-gene-1.2 maker-scaffold05421-augustus-gene-0.12 maker-scaffold01425-augustus-gene-0.43 g62917 augustus_masked-scaffold01916-abinit-gene-0.2 g69892 g24986 g36486 maker-scaffold15490-augustus-gene-0.4 augustus_masked-scaffold00017-abinit-gene-0.6 g43242 maker-scaffold00327-snap-gene-0.47 g58809 maker-scaffold15237-augustus-gene-0.12 g30579 maker-scaffold01666-snap-gene-0.26 g11490
g69367 g60288 g4486 g68730 g20305 maker-scaffold02862-augustus-gene-0.22 g17309 g17862 g48516 g35683 snap_masked-scaffold10496-abinit-gene-0.4 g18462 g21208 g8126 maker-scaffold02506-snap-gene-0.18 g15506 maker-scaffold04900-augustus-gene-0.34 g30801 g24182 maker-scaffold00192-augustus-gene-0.24 g59448 g24835 maker-scaffold01628-snap-gene-0.30 maker-scaffold01019-augustus-gene-0.30 g25599
g75477 maker-scaffold03293-augustus-gene-0.20 g146 maker-scaffold01900-snap-gene-0.46 maker-scaffold04420-augustus-gene-0.14 augustus_masked-scaffold00280-abinit-gene-0.8 maker-scaffold00351-snap-gene-1.21 g22630 g15280 g52375 augustus_masked-scaffold00970-abinit-gene-0.1 g24883 augustus_masked-scaffold00913-abinit-gene-0.10 maker-scaffold00365-snap-gene-1.17 maker-scaffold01978-snap-gene-0.26 maker-scaffold05114-augustus-gene-0.10 g47497 g74535 g50719 maker-scaffold00245-snap-gene-0.28 maker-scaffold12150-snap-gene-0.10 g65296 maker-scaffold03750-augustus-gene-0.19 g58006 g46985
g5611 g2781 g43165 g64291 g37277 g76781 g44188 augustus_masked-scaffold12473-abinit-gene-0.0 g58387 g46549 maker-scaffold09983-augustus-gene-0.11 g54114 g46483 g51988 g18204 g24440 g25259 g2407 g35885 g32393 maker-scaffold03906-snap-gene-0.17 g15412 maker-scaffold06434-augustus-gene-0.16 augustus_masked-scaffold22418-abinit-gene-0.0 g47638
g33681 maker-scaffold07104-augustus-gene-0.11 g31466 g42328 g4606 g70623 maker-scaffold00054-snap-gene-1.48 g33685 g43286 g68735 g18231 g29845 g54287 maker-scaffold01071-augustus-gene-0.31 augustus_masked-scaffold02587-abinit-gene-0.1 g35504 maker-scaffold05897-snap-gene-0.14 g25495 maker-scaffold00544-augustus-gene-1.6 g53397 g2236 g70646 g39758 augustus_masked-scaffold09251-abinit-gene-0.1 snap_masked-scaffold12763-abinit-gene-0.2
g17338 g46170 g33549 g14630 g59740 g60832 g34647 g67143 g32587 maker-scaffold15323-augustus-gene-0.3 g16906 g44630 snap_masked-scaffold12934-abinit-gene-0.7 g11329 maker-scaffold00996-augustus-gene-0.45 g28262 g56363 snap_masked-scaffold14441-abinit-gene-0.4 g38118 g31795 g14253 g38624 augustus_masked-scaffold07800-abinit-gene-0.4 augustus_masked-scaffold08857-abinit-gene-0.6 g13564
g74924 g10937 augustus_masked-scaffold04511-abinit-gene-0.3 g19429 g61511 g73582 g36330 g72398 g44450 g71525 g69067 g43221 augustus_masked-scaffold02614-abinit-gene-0.3 maker-scaffold31412-augustus-gene-0.2 maker-scaffold01008-augustus-gene-0.41 g61334 g41553 g38133 g26680 g62441 g7240 g11859 maker-scaffold00555-augustus-gene-0.35 g44230 g53449
g73300 maker-scaffold00851-augustus-gene-0.48 g4893 g75666 maker-scaffold02096-augustus-gene-0.22 maker-scaffold12627-augustus-gene-0.4 g7346 g52344 g47485 g37312 g18312 g61524 g60285 g32982 g6457 maker-scaffold00907-augustus-gene-0.43 g58630 maker-scaffold03654-augustus-gene-0.9 g2988 g39433 g79736 g51240 g76005 augustus_masked-scaffold02472-abinit-gene-0.7 augustus_masked-scaffold03078-abinit-gene-0.0
maker-scaffold05856-augustus-gene-0.16 g57351 g61905 g31026 g49694 augustus_masked-scaffold00551-abinit-gene-0.3 g75288 g52560 g77083 g57308 augustus_masked-scaffold03592-abinit-gene-0.5 g61150 g47592 maker-scaffold00120-snap-gene-0.25 g9566 augustus_masked-scaffold04602-abinit-gene-0.6 maker-scaffold14720-snap-gene-0.9 g11953 augustus_masked-scaffold09191-abinit-gene-0.4 maker-scaffold06585-augustus-gene-0.9 maker-scaffold09839-augustus-gene-0.7 g16294 g31735 g18579 g2779
augustus_masked-scaffold11281-abinit-gene-0.3 g15131 g31433 g14090 g38324 maker-scaffold10316-augustus-gene-0.2 maker-scaffold00836-snap-gene-0.30 g16805 snap_masked-scaffold07556-abinit-gene-0.1 g3967 maker-scaffold02848-snap-gene-0.15 augustus_masked-scaffold09208-abinit-gene-0.5 maker-scaffold02350-snap-gene-0.30 g50950 g16937 g52765 maker-scaffold03267-augustus-gene-0.17 g15571 g43724 g11682 g44344 g30812 g25846 g16735 g55589
maker-scaffold10062-snap-gene-0.11 snap_masked-scaffold00895-abinit-gene-0.19 g17808 maker-scaffold01129-augustus-gene-0.34 g62219 g46582 g21221 g38621 g54561 g58894 g36023 maker-scaffold04447-augustus-gene-0.8 g43605 g37395 g59409 maker-scaffold00504-augustus-gene-1.13 g1240 g15397 g26871 g29732 g50921 maker-scaffold11022-snap-gene-0.11 g79251 g13853 g41008
augustus_masked-scaffold09370-abinit-gene-0.3 maker-scaffold19540-snap-gene-0.6 g72889 maker-scaffold03930-augustus-gene-0.14 g38590 g52381 snap_masked-scaffold02187-abinit-gene-0.17 maker-scaffold09507-snap-gene-0.9 g3415 maker-scaffold06375-augustus-gene-0.14 maker-scaffold28256-augustus-gene-0.2 g38585 augustus_masked-scaffold12261-abinit-gene-0.0 g16597 augustus_masked-scaffold02764-abinit-gene-0.1 g60267 g60378 maker-scaffold03791-snap-gene-0.10 maker-scaffold01808-snap-gene-0.30 maker-scaffold31981-augustus-gene-0.3 maker-scaffold04230-snap-gene-0.20 maker-scaffold00036-augustus-gene-1.33 g45981 g15170 g60934
maker-scaffold04479-snap-gene-0.9 g40177 maker-scaffold01622-augustus-gene-0.28 g32115 g29112 g4914 maker-scaffold11365-augustus-gene-0.5 g21038 g35821 augustus_masked-scaffold00084-abinit-gene-1.17 maker-scaffold10224-augustus-gene-0.8 g62385 g1234 maker-scaffold03040-augustus-gene-0.17 g43332 g34137 maker-scaffold00691-snap-gene-0.27 g17722 maker-scaffold08923-snap-gene-0.5 maker-scaffold02934-augustus-gene-0.38 g75034 g25607 g31928 augustus_masked-scaffold30658-abinit-gene-0.0 g36315
maker-scaffold21868-snap-gene-0.4 maker-scaffold00854-augustus-gene-0.40 augustus_masked-scaffold05351-abinit-gene-0.4 augustus_masked-scaffold15255-abinit-gene-0.0 g23978 maker-scaffold03044-snap-gene-0.23 g62181 g34830 maker-scaffold01154-snap-gene-0.40 g22708 g4421 g5662 g29381 g59236 g43277 g71786 g3294 maker-scaffold18957-augustus-gene-0.2 g19774 augustus_masked-scaffold22207-abinit-gene-0.2 maker-scaffold04232-snap-gene-0.21 maker-scaffold03270-snap-gene-0.24 snap_masked-scaffold03542-abinit-gene-0.11 maker-scaffold00245-snap-gene-0.29 maker-scaffold00232-augustus-gene-0.39
g3741 g46085 augustus_masked-scaffold26478-abinit-gene-0.0 augustus_masked-scaffold04347-abinit-gene-0.3 g47286 maker-scaffold00759-snap-gene-0.64 maker-scaffold06177-snap-gene-0.11 g20611 g11292 g27401 g32504 maker-scaffold00136-snap-gene-0.36 g51898 g23950 g10790 maker-scaffold11682-augustus-gene-0.11 g8525 g15406 g65171 g22377 g9550 g34898 g27436 g69791 g51219
maker-scaffold07752-augustus-gene-0.11 g67999 g21720 g11203 g16166 g22825 maker-scaffold02342-snap-gene-0.23 g25980 maker-scaffold03986-augustus-gene-0.11 maker-scaffold06810-snap-gene-0.19 g14099 maker-scaffold00158-snap-gene-1.47 g31624 g32765 maker-scaffold24474-snap-gene-0.3 g39901 snap_masked-scaffold20888-abinit-gene-0.3 augustus_masked-scaffold01186-abinit-gene-0.1 g3605 g52438 g30335 g24964 g6142 g74246 maker-scaffold06729-snap-gene-0.15
augustus_masked-scaffold04994-abinit-gene-0.3 g2355 g68068 g72757 maker-scaffold13633-augustus-gene-0.2 g30965 g2661 augustus_masked-scaffold16124-abinit-gene-0.1 g47228 g59668 g35122 g47642 g23513 augustus_masked-scaffold07954-abinit-gene-0.4 g49373 maker-scaffold13540-augustus-gene-0.6 maker-scaffold06064-snap-gene-0.15 augustus_masked-scaffold00780-abinit-gene-0.4 g13852 g15935 g75374 augustus_masked-scaffold10735-abinit-gene-0.1 g31085 g51756 maker-scaffold16869-snap-gene-0.7
maker-scaffold00021-augustus-gene-0.52 augustus_masked-scaffold01939-abinit-gene-0.7 snap_masked-scaffold10547-abinit-gene-0.3 g18475 maker-scaffold00234-augustus-gene-0.29 g57386 g35018 maker-scaffold03160-augustus-gene-0.23 maker-scaffold11796-augustus-gene-0.9 g6547 augustus_masked-scaffold07256-abinit-gene-0.0 g33109 augustus_masked-scaffold06813-abinit-gene-0.3 g51969 g38685 snap_masked-scaffold04633-abinit-gene-0.17 g9038 maker-scaffold02023-augustus-gene-0.31 g22541 g65455 g64123 g26785 g23729 g78224 g55316
g13968 g13263 maker-scaffold02125-augustus-gene-0.24 g6039 g15573 g31182 g66104 maker-scaffold01146-augustus-gene-0.41 g18806 g79822 maker-scaffold05620-snap-gene-0.23 maker-scaffold01209-augustus-gene-0.36 g6068 augustus_masked-scaffold09424-abinit-gene-0.2 maker-scaffold00587-snap-gene-0.44 augustus_masked-scaffold01905-abinit-gene-0.7 g5004 g61578 maker-scaffold00002-augustus-gene-1.34 g69224 g75375 snap_masked-scaffold07793-abinit-gene-0.9 augustus_masked-scaffold08858-abinit-gene-0.1 augustus_masked-scaffold00834-abinit-gene-0.10 maker-scaffold00091-augustus-gene-0.41
maker-scaffold16429-snap-gene-0.6 augustus_masked-scaffold01690-abinit-gene-0.5 g61806 g48849 g18382 g50613 maker-scaffold02661-snap-gene-0.22 g3299 g29672 maker-scaffold00962-augustus-gene-0.37 g50307 maker-scaffold12269-augustus-gene-0.8 g28092 maker-scaffold07703-snap-gene-0.8 maker-scaffold13576-augustus-gene-0.9 g47039 maker-scaffold07005-augustus-gene-0.15 g49208 g29323 g39010 g9788 g552 g462 g46405 g32821
g60330 g8972 maker-scaffold00181-snap-gene-1.46 g8708 maker-scaffold00250-snap-gene-0.36 g9688 g43184 g18694 augustus_masked-scaffold05422-abinit-gene-0.1 g49133 maker-scaffold03014-snap-gene-0.25 g27137 maker-scaffold11218-snap-gene-0.15 g26805 augustus_masked-scaffold04298-abinit-gene-0.3 g64092 maker-scaffold00161-snap-gene-1.31 g1811 augustus_masked-scaffold10968-abinit-gene-0.1 g56016 g36830 g66251 g36731 g10418 g66537
snap_masked-scaffold01735-abinit-gene-0.23 maker-scaffold18254-snap-gene-0.3 g17844 maker-scaffold03853-snap-gene-0.27 maker-scaffold02303-augustus-gene-0.24 g74454 g13805 snap_masked-scaffold13606-abinit-gene-0.1 g41528 maker-scaffold00330-snap-gene-0.46 snap_masked-scaffold01865-abinit-gene-0.11 maker-scaffold02205-augustus-gene-0.35 g13405 g605 g30876 g48062 g28236 g61499 g49990 g50483 g27648 maker-scaffold02616-snap-gene-0.26 g23137 g7324 g13889
g59204 maker-scaffold02027-augustus-gene-0.35 g34238 augustus_masked-scaffold00338-abinit-gene-0.2 g69885 g566 g46008 maker-scaffold04480-snap-gene-0.14 g18812 maker-scaffold03453-snap-gene-0.15 g9166 g72597 g17245 maker-scaffold14058-snap-gene-0.3 g20374 g18722 g26773 maker-scaffold03287-augustus-gene-0.18 augustus_masked-scaffold02737-abinit-gene-0.7 snap_masked-scaffold01255-abinit-gene-0.16 g48480 g8174 g58697 maker-scaffold02204-snap-gene-0.35 maker-scaffold00288-augustus-gene-1.9
g18027 g13778 augustus_masked-scaffold24175-abinit-gene-0.0 g2370 g67909 g51490 g23299 g42779 g15074 g67891 g34493 g25239 g48481 maker-scaffold00273-augustus-gene-0.19 g74604 g32586 g66437 g29675 g2496 snap_masked-scaffold06649-abinit-gene-0.3 maker-scaffold01244-augustus-gene-0.42 maker-scaffold00334-snap-gene-1.25 g28024 maker-scaffold06162-snap-gene-0.19 g10638
g58114 maker-scaffold13621-augustus-gene-0.5 augustus_masked-scaffold01051-abinit-gene-0.4 maker-scaffold07661-augustus-gene-0.12 g63560 g46071 g8073 g49128 g7541 augustus_masked-scaffold00271-abinit-gene-1.3 augustus_masked-scaffold02712-abinit-gene-0.5 augustus_masked-scaffold04347-abinit-gene-0.4 maker-scaffold00332-snap-gene-0.49 maker-scaffold01355-augustus-gene-0.27 maker-scaffold05875-snap-gene-0.19 g12956 g10545 g33497 augustus_masked-scaffold01585-abinit-gene-0.7 augustus_masked-scaffold06132-abinit-gene-0.0 g37650 g25633 g66607 maker-scaffold06703-augustus-gene-0.13 g18666
g8711 g72485 g32811 augustus_masked-scaffold03880-abinit-gene-0.10 maker-scaffold00673-snap-gene-0.33 augustus_masked-scaffold01281-abinit-gene-0.6 g33629 maker-scaffold11434-augustus-gene-0.4 g25528 g11483 maker-scaffold05738-augustus-gene-0.11 augustus_masked-scaffold00026-abinit-gene-0.0 snap_masked-scaffold03075-abinit-gene-0.11 g68656 g5447 g61345 g13228 maker-scaffold02346-augustus-gene-0.20 g17046 augustus_masked-scaffold00230-abinit-gene-0.11 g34921 augustus_masked-scaffold37720-abinit-gene-0.0 g40315 g63354 g61612
g11915 g7932 snap_masked-scaffold29646-abinit-gene-0.1 g27141 maker-scaffold14446-augustus-gene-0.9 augustus_masked-scaffold05235-abinit-gene-0.1 g64824 g59378 g3762 snap_masked-scaffold11610-abinit-gene-0.3 g5278 snap_masked-scaffold00337-abinit-gene-1.5 snap_masked-scaffold05377-abinit-gene-0.9 g22441 g39201 g26085 g71222 g7450 g71027 snap_masked-scaffold08032-abinit-gene-0.4 augustus_masked-scaffold02721-abinit-gene-0.11 snap_masked-scaffold31471-abinit-gene-0.1 g50000 g29310 augustus_masked-scaffold06055-abinit-gene-0.5
g26685 maker-scaffold20328-augustus-gene-0.6 g62220 g9731 augustus_masked-scaffold03477-abinit-gene-0.2 g1894 g41953 g40390 maker-scaffold02288-augustus-gene-0.30 g43133 g53280 g37029 g31200 maker-scaffold00102-snap-gene-0.16 g74233 g5005 g45320 g14513 maker-scaffold19609-augustus-gene-0.4 g8262 g60227 g46458 g51373 maker-scaffold05081-snap-gene-0.16 maker-scaffold04276-snap-gene-0.25
snap_masked-scaffold02488-abinit-gene-0.27 augustus_masked-scaffold03886-abinit-gene-0.2 g47622 g29740 maker-scaffold04045-snap-gene-0.30 g4547 g47459 maker-scaffold01579-snap-gene-0.33 maker-scaffold08943-snap-gene-0.15 g19497 g29706 g8836 maker-scaffold02960-snap-gene-0.18 g1206 g22257 g5850 g36470 maker-scaffold04035-snap-gene-0.17 maker-scaffold00160-augustus-gene-0.46 g18570 g69417 g75352 g8581 maker-scaffold04673-snap-gene-0.16 g27654
maker-scaffold00770-augustus-gene-0.40 g61004 maker-scaffold09824-snap-gene-0.5 augustus_masked-scaffold11877-abinit-gene-0.1 g39434 g32267 g37201 g74027 g16045 g78774 g12915 maker-scaffold01129-augustus-gene-0.37 maker-scaffold29820-augustus-gene-0.3 g1944 g13212 augustus_masked-scaffold20912-abinit-gene-0.1 g66963 g79860 augustus_masked-scaffold03109-abinit-gene-0.2 g11839 g76830 g48373 snap_masked-scaffold00547-abinit-gene-0.13 g66920 g53638
g51351 augustus_masked-scaffold39258-abinit-gene-0.0 g31946 maker-scaffold13494-augustus-gene-0.5 g10977 g79277 g36621 g22679 augustus_masked-scaffold01509-abinit-gene-0.1 g59933 g8965 g77977 g60270 augustus_masked-scaffold05648-abinit-gene-0.0 g10266 g59330 g22899 g54894 g71230 g41783 maker-scaffold06331-augustus-gene-0.17 g41966 maker-scaffold18196-snap-gene-0.6 g618 g46782
maker-scaffold10775-snap-gene-0.11 maker-scaffold05865-augustus-gene-0.9 g28229 g32024 augustus_masked-scaffold03941-abinit-gene-0.2 g22316 g40713 g43946 g22998 g78670 g50005 g29705 g19253 g12343 g7814 g36061 g1463 maker-scaffold00370-augustus-gene-1.16 augustus_masked-scaffold08858-abinit-gene-0.0 maker-scaffold02283-snap-gene-0.23 g54403 g52957 g6197 maker-scaffold14783-augustus-gene-0.3 maker-scaffold04833-snap-gene-0.19
g11788 maker-scaffold13885-snap-gene-0.3 g46476 maker-scaffold00917-snap-gene-0.42 augustus_masked-scaffold01213-abinit-gene-0.0 g9380 g25057 maker-scaffold02962-augustus-gene-0.23 g79467 g55572 g57442 g15035 maker-scaffold08222-augustus-gene-0.10 maker-scaffold03114-snap-gene-0.15 g62353 g48106 g51808 augustus_masked-scaffold00885-abinit-gene-0.1 augustus_masked-scaffold07278-abinit-gene-0.2 g55147 g31240 g8406 g76823 g62202 g15507
g29707 g15304 g3911 augustus_masked-scaffold02229-abinit-gene-0.0 g16246 g15325 augustus_masked-scaffold04594-abinit-gene-0.3 augustus_masked-scaffold07365-abinit-gene-0.0 g1781 g21798 maker-scaffold06856-augustus-gene-0.16 maker-scaffold09020-snap-gene-0.7 g71045 maker-scaffold06691-snap-gene-0.14 g52098 g43100 maker-scaffold02098-snap-gene-0.17 g17990 g76831 g21297 g28316 g3477 g12148 g4710 g11911
snap_masked-scaffold03083-abinit-gene-0.30 snap_masked-scaffold09674-abinit-gene-0.5 g3346 maker-scaffold00480-snap-gene-0.38 maker-scaffold04462-snap-gene-0.24 augustus_masked-scaffold07212-abinit-gene-0.0 g53047 maker-scaffold03870-augustus-gene-0.23 g18786 g71244 g46072 g23334 maker-scaffold09160-snap-gene-0.9 g4310 augustus_masked-scaffold01149-abinit-gene-0.2 g12504 maker-scaffold02005-snap-gene-0.27 maker-scaffold01469-augustus-gene-0.27 maker-scaffold22548-augustus-gene-0.2 g11481 g21258 g45905 g69502 g39189 maker-scaffold02011-augustus-gene-0.29
maker-scaffold04324-snap-gene-0.13 g8171 g50645 g44572 maker-scaffold03181-snap-gene-0.24 augustus_masked-scaffold06877-abinit-gene-0.1 maker-scaffold00031-augustus-gene-1.41 g39058 g60874 g65875 g34750 maker-scaffold10140-augustus-gene-0.11 g50036 maker-scaffold03767-snap-gene-0.12 g24007 g62918 g11049 snap_masked-scaffold00001-abinit-gene-3.37 augustus_masked-scaffold08384-abinit-gene-0.1 maker-scaffold02582-snap-gene-0.33 g52453 maker-scaffold02038-augustus-gene-0.22 g61545 g17531 augustus_masked-scaffold31735-abinit-gene-0.1
g51357 g29051 maker-scaffold04026-augustus-gene-0.13 g4744 g47766 g37147 g18892 g59171 g57047 g65286 g50156 g16803 augustus_masked-scaffold05539-abinit-gene-0.0 maker-scaffold02753-snap-gene-0.27 g3944 augustus_masked-scaffold00147-abinit-gene-0.2 augustus_masked-scaffold00005-abinit-gene-1.9 g13499 g12963 g13562 g23073 g52220 g32029 g11938 g13506

Regulon: augustus_masked-scaffold01286-abinit-gene-0.4 targets
